1-deoxy-D-xylulose 5-phosphate biosynthesis in Xenorhabdus vietnamensis

Class: Metabolic intermediate biosynthesis. Proteins placed by automatic annotation (unreviewed entries).

Sub-pathway: 1-deoxy-D-xylulose 5-phosphate from D-glyceraldehyde 3-phosphate and pyruvate
Step 1 of 1: 1-deoxy-D-xylulose-5-phosphate synthase (EC 2.2.1.7). Genes: dxs (Xvie_00191, A0A1Y2SLC7)
  D-glyceraldehyde 3-phosphate + pyruvate + H(+) = 1-deoxy-D-xylulose 5-phosphate + CO2 [RHEA:12605]
